A KEGG organism pathway
Organism: Candidatus Planktophila sulfonica (Prokaryotes > Bacteria > Actinomycetota > Planktophila)
Genes are placed on KEGG's reference pathway by orthology. The organism may not use every step.

Reactions
- L-Tyrosine <=> 3-(4-Hydroxyphenyl)pyruvate. L-Tyrosine + 2-Oxoglutarate <=> 3-(4-Hydroxyphenyl)pyruvate + L-Glutamate (R00734, EC 2.6.1.1, 2.6.1.9). Catalysed by aspartate aminotransferase: A1sIA56_05680; histidinol-phosphate aminotransferase: A1sIA56_02785.
- Prephenate => 3-(4-Hydroxyphenyl)pyruvate. Prephenate + NAD+ <=> 3-(4-Hydroxyphenyl)pyruvate + CO2 + NADH + H+ (R01728, EC 1.3.1.12). Catalysed by prephenate dehydrogenase: A1sIA56_03215.

This pathway is Novobiocin biosynthesis - Candidatus Planktophila sulfonica.
KEGG pathway psuf00401
Class: Metabolism > Biosynthesis of other secondary metabolites
